Pathway: RNA polymerase - Spodoptera litura (tobacco cutworm)
KEGG pathway sliu03020
Organism: Spodoptera litura (tobacco cutworm) (Eukaryotes > Animals > Insects > Lepidoptera)
Derived from the reference map by orthology, which does not show that the pathway is active here.
Class: Genetic Information Processing > Transcription

Genes:
* RpII140 (111362259): DNA-directed RNA polymerase II subunit RPB2 [K03010; EC 2.7.7.6]
* RpII215 (111352837): DNA-directed RNA polymerase II subunit RPB1 [K03006; EC 2.7.7.6]
* RpII33 (111350329): DNA-directed RNA polymerase II subunit RPB3 [K03011]
* Rpb11 (111351917): DNA-directed RNA polymerase II subunit RPB11 [K03008]
* Polr2D (111347834): DNA-directed RNA polymerase II 16 kDa polypeptide [K03012]
* Rpb7 (111350382): DNA-directed RNA polymerase II subunit RPB7 [K03015]
* RpII15 (111352946): DNA-directed RNA polymerase II subunit RPB9 [K03017]
* Polr2M (111351772): uncharacterized protein LOC111351772 [K21987]
* RpIII128 (111351811): DNA-directed RNA polymerase III subunit RPC2 [K03021; EC 2.7.7.6]
* Polr3A (111350717): DNA-directed RNA polymerase III subunit RPC1 [K03018; EC 2.7.7.6]
* l(2)37Cg (111358456): probable DNA-directed RNA polymerases I and III subunit RPAC2 [K03020]
* Polr1C (111350367): DNA-directed RNA polymerases I and III subunit RPAC1 [K03027]
* Polr3C (111354269): DNA-directed RNA polymerase III subunit RPC3 [K03023]
* RpIIIC53 (111348838): DNA-directed RNA polymerase III subunit RPC4 isoform X1 [K03026]
* Polr3E (111359740): DNA-directed RNA polymerase III subunit RPC5-like [K14721]
* Polr3F (111350471): probable DNA-directed RNA polymerase III subunit RPC6 [K03025]
* Polr3G (111358741): DNA-directed RNA polymerase III subunit RPC7-like [K03024]
* Polr3H (111358825): DNA-directed RNA polymerase III subunit RPC8 [K03022]
* 111351685: DNA-directed RNA polymerase III subunit RPC9-like [K25304]
* 111360378: DNA-directed RNA polymerase III subunit RPC10 [K03019]
* RpI135 (111356945): DNA-directed RNA polymerase I subunit RPA2 [K03002; EC 2.7.7.6]
* RpI1 (111347892): DNA-directed RNA polymerase I subunit RPA1 [K02999; EC 2.7.7.6]
* RpI12 (111356140): DNA-directed RNA polymerase I subunit RPA12 [K03000]
* 111362139: DNA-directed RNA polymerase I subunit RPA43 [K03004]
* 111360314: DNA-directed RNA polymerase I subunit RPA49 [K03005]
* Rpb5 (111364827): DNA-directed RNA polymerases I, II, and III subunit RPABC1 [K03013]
* RpII18 (111361824): DNA-directed RNA polymerases I, II, and III subunit RPABC2 [K03014]
* Rpb8 (111351346): DNA-directed RNA polymerases I, II, and III subunit RPABC3 [K03016]
* Rpb12 (111353565): DNA-directed RNA polymerases I, II, and III subunit RPABC4 [K03009]
* Rpb10 (111363140): DNA-directed RNA polymerases I, II, and III subunit RPABC5 [K03007]
